A KEGG organism pathway
Organism: Parabacteroides absconsus (Prokaryotes > Bacteria > Bacteroidota > Parabacteroides)
Genes are placed on KEGG's reference pathway by orthology. The organism may not use every step.
Only part of this genome's gene assignments is listed here.

[Genes]
* NEE14_010890: 16S ribosomal RNA [K01977]
* rplA (NEE14_008280): large subunit ribosomal protein L1 [K02863]
* rplJ (NEE14_008275): large subunit ribosomal protein L10 [K02864]
* rplK (NEE14_008285): large subunit ribosomal protein L11 [K02867]
* rplN (NEE14_014380): large subunit ribosomal protein L14 [K02874]
* rplO (NEE14_014425): large subunit ribosomal protein L15 [K02876]
* rplP (NEE14_014365): large subunit ribosomal protein L16 [K02878]
* rplQ (NEE14_014470): large subunit ribosomal protein L17 [K02879]
* rplR (NEE14_014410): large subunit ribosomal protein L18 [K02881]
* rplT (NEE14_001690): large subunit ribosomal protein L20 [K02887]
* rplU (NEE14_006605): large subunit ribosomal protein L21 [K02888]
* rplV (NEE14_014355): large subunit ribosomal protein L22 [K02890]
* rplW (NEE14_014340): large subunit ribosomal protein L23 [K02892]
* rplX (NEE14_014385): large subunit ribosomal protein L24 [K02895]
* rpmA (NEE14_006600): large subunit ribosomal protein L27 [K02899]
* rpmB (NEE14_002990): large subunit ribosomal protein L28 [K02902]
* rpmC (NEE14_014370): large subunit ribosomal protein L29 [K02904]
* rplC (NEE14_014330): large subunit ribosomal protein L3 [K02906]
* rpmD (NEE14_014420): large subunit ribosomal protein L30 [K02907]
* NEE14_007075: type B 50S ribosomal protein L31 [K02909]
* rpmF (NEE14_009655): large subunit ribosomal protein L32 [K02911]
* rpmG (NEE14_002995): large subunit ribosomal protein L33 [K02913]
* rpmH (NEE14_013710): large subunit ribosomal protein L34 [K02914]
* rpmI (NEE14_001685): large subunit ribosomal protein L35 [K02916]
* ykgO (NEE14_014445): large subunit ribosomal protein L36 [K02919]
* rplE (NEE14_014390): large subunit ribosomal protein L5 [K02931]
* rplL (NEE14_008270): large subunit ribosomal protein L7/L12 [K02935]
* rplI (NEE14_007780): large subunit ribosomal protein L9 [K02939]
* rpsA (NEE14_013425): small subunit ribosomal protein S1 [K02945]
* rpsK (NEE14_014455): small subunit ribosomal protein S11 [K02948]
* rpsL (NEE14_014310): small subunit ribosomal protein S12 [K02950]
* rpsM (NEE14_014450): small subunit ribosomal protein S13 [K02952]
* rpsN (NEE14_014395): small subunit ribosomal protein S14 [K02954]
* rpsO (NEE14_009990): small subunit ribosomal protein S15 [K02956]
* rpsQ (NEE14_014375): small subunit ribosomal protein S17 [K02961]
* rpsR (NEE14_007775): small subunit ribosomal protein S18 [K02963]
* rpsS (NEE14_014350): small subunit ribosomal protein S19 [K02965]
* rpsB (NEE14_013795): small subunit ribosomal protein S2 [K02967]
* rpsU (NEE14_008340): small subunit ribosomal protein S21 [K02970]
* rpsC (NEE14_014360): small subunit ribosomal protein S3 [K02982]
* rpsD (NEE14_014460): small subunit ribosomal protein S4 [K02986]
* rpsE (NEE14_014415): small subunit ribosomal protein S5 [K02988]
* rpsF (NEE14_007770): small subunit ribosomal protein S6 [K02990]
* rpsG (NEE14_014315): small subunit ribosomal protein S7 [K02992]
* rpsH (NEE14_014400): small subunit ribosomal protein S8 [K02994]
* rpsI (NEE14_013790): small subunit ribosomal protein S9 [K02996]

Name of this pathway: Ribosome - Parabacteroides absconsus
KEGG pathway pabc03010
Class: Genetic Information Processing > Translation
